Organism: Phanerochaete carnosa HHB-10118-sp. Proteins placed by automatic annotation (unreviewed entries).

Member: triose-phosphate isomerase (EC 5.3.1.1). Genes: PHACADRAFT_259404 (K5W266)
  D-glyceraldehyde 3-phosphate = dihydroxyacetone phosphate [RHEA:18585]
Member: phosphoenolpyruvate carboxykinase (ATP) (EC 4.1.1.49). Genes: PHACADRAFT_257564 (K5VRA1)
  oxaloacetate + ATP = phosphoenolpyruvate + ADP + CO2 [RHEA:18617]
Member: pyruvate carboxylase (EC 6.4.1.1). Genes: PHACADRAFT_263634 (K5VUY0)
  hydrogencarbonate + pyruvate + ATP = oxaloacetate + ADP + phosphate + H(+) [RHEA:20844]

Pathway: gluconeogenesis (carbohydrate biosynthesis) in Phanerochaete carnosa HHB-10118-sp.
